Resveratrol biosynthesis

Organism: Citrullus lanatus
Source: Plant Reactome R-CLA-1119630; GO: stilbene biosynthetic process (GO:0009811)

Inferred computationally, by protein orthology, from the curated rice pathway; names of forms and residue numbers follow that pathway's proteins.

Parent pathway: Secondary metabolism

Steps:

(1) 4-coumaroyl-CoA+coumaroyl-CoA+malonyl-CoA->bis-noryangonin+coenzyme A+CO2
4-coumaroyl-CoA + coumaroyl-CoA + Mal-CoA → bis-noryangonin + CO2 + CoA-SH
Location: cytosol
Enzyme or catalyst: Homologues of chalcone synthase (LOC_OS07G11440.1), acyltransferase activity, transferring groups other than amino-acyl groups (EC 2.3.1)
Where:
  Mal-CoA = malonyl-CoA(5-)
  CoA-SH = coenzyme A(4-)
  Homologues of chalcone synthase (LOC_OS07G11440.1) = any of Cla002945, Cla000287

Participating genes (2): Cla000287, Cla002945